DTDP-L-rhamnose biosynthesis in Neiella marina

Class: Carbohydrate biosynthesis. Proteins placed by automatic annotation (unreviewed entries).

Member: dTDP-4-dehydrorhamnose 3,5-epimerase (EC 5.1.3.13). Genes: rfbC (GCM10011369_20430, A0A8J2XP50)
  dTDP-4-dehydro-6-deoxy-alpha-D-glucose = dTDP-4-dehydro-beta-L-rhamnose [RHEA:16969]
Member: dTDP-4-dehydrorhamnose reductase (EC 1.1.1.133). Genes: GCM10011369_34380 (A0A8J2UAA5), rfbD (GCM10011369_20440, A0A8J2XP98)
  dTDP-beta-L-rhamnose + NADP(+) = dTDP-4-dehydro-beta-L-rhamnose + NADPH + H(+) [RHEA:21796]
